Protein modification > phosphorylation > AGC protein kinase superfamily
Medicago truncatula, MapMan bin assignment (PLAZA 5.0)

Identifier: 18.4.6
Parent bin: Protein modification > phosphorylation
Child terms with annotated genes: Protein modification > phosphorylation > AGC protein kinase superfamily > protein kinase (MAST) (3); Protein modification > phosphorylation > AGC protein kinase superfamily > protein kinase (PDK) (1); Protein modification > phosphorylation > AGC protein kinase superfamily > protein kinase (AGC-VI/PKA) (2); Protein modification > phosphorylation > AGC protein kinase superfamily > protein kinase (AGC-VII/NDR) (8); Protein modification > phosphorylation > AGC protein kinase superfamily > protein kinase (AGC-VIII) (20)

Protein modification > phosphorylation > AGC protein kinase superfamily > protein kinase (MAST) (3):
Medtr4g035835, Medtr5g069000, Medtr6g470940

Protein modification > phosphorylation > AGC protein kinase superfamily > protein kinase (PDK) (1):
Medtr1g090917

Protein modification > phosphorylation > AGC protein kinase superfamily > protein kinase (AGC-VI/PKA) (2):
Medtr7g073520, Medtr4g107280

Protein modification > phosphorylation > AGC protein kinase superfamily > protein kinase (AGC-VII/NDR) (8):
- Medtr1g019340
- Medtr1g042700
- Medtr1g069735
- Medtr1g075880
- Medtr1g442790
- Medtr2g040150
- Medtr3g104700
- Medtr7g097150

Protein modification > phosphorylation > AGC protein kinase superfamily > protein kinase (AGC-VIII) (20):
Medtr1g060790, Medtr2g018990, Medtr2g027240, Medtr2g062850, Medtr2g069990, Medtr2g095980, Medtr2g098240, Medtr3g010260, Medtr4g061610, Medtr4g065080, Medtr4g113790, Medtr6g004720, Medtr7g033640, Medtr7g053200, Medtr7g081665, Medtr7g104180, Medtr8g006870, Medtr8g011780, Medtr8g070530, Medtr8g446990
